Biotin biosynthesis in Aspergillus eucalypticola CBS 122712

Class: Cofactor biosynthesis. Proteins placed by automatic annotation (unreviewed entries).

Other members. Genes: BO83DRAFT_356128 (A0A317VWU0), BO83DRAFT_415251 (A0A317VYB4)
